D-erythroascorbate biosynthesis in Aspergillus ochraceoroseus

Class: Cofactor biosynthesis. Proteins placed by automatic annotation (unreviewed entries).

Sub-pathway: dehydro-D-arabinono-1,4-lactone from D-arabinose
Step 2 of 2: D-arabinono-1,4-lactone oxidase (EC 1.1.3.37). Genes: AOCH_004458 (A0A0F8UZ68)
  D-arabinono-1,4-lactone + O2 = dehydro-D-arabinono-1,4-lactone + H2O2 + H(+) [RHEA:23756]
